A KEGG organism pathway
Organism: Campylobacter molothri (Prokaryotes > Bacteria > Campylobacterota > Campylobacter)
Genes are placed on KEGG's reference pathway by orthology. The organism may not use every step.
Only part of this genome's gene assignments is listed here.

Genes:
- ctsD (CMOL_1148): general secretion pathway protein D [K02453]
- ctsE (CMOL_1145): general secretion pathway protein E [K02454; EC 7.4.2.8]
- secA (CMOL_0576): preprotein translocase subunit SecA [K03070; EC 7.4.2.8]
- secE (CMOL_0254): preprotein translocase subunit SecE [K03073]
- secF (CMOL_0796): preprotein translocase subunit SecF [K03074]
- secG (CMOL_1451): preprotein translocase subunit SecG [K03075]
- secY (CMOL_1497): preprotein translocase subunit SecY [K03076]
- ffh (CMOL_0459): signal recognition particle subunit SRP54 [K03106; EC 3.6.5.4]
- ftsY (CMOL_0347): fused signal recognition particle receptor [K03110]
- CMOL_0880: sec-independent protein translocase protein TatA [K03116]
- tatB (CMOL_0277): sec-independent protein translocase protein TatB [K03117]
- tatC (CMOL_0276): sec-independent protein translocase protein TatC [K03118]
- yajC (CMOL_0798): preprotein translocase subunit YajC [K03210]
- oxaA (CMOL_0561): YidC/Oxa1 family membrane protein insertase [K03217]
- cmeD (CMOL_0739): outer membrane protein [K12340]

This pathway is Bacterial secretion system - Campylobacter molothri.
KEGG pathway cmol03070
Class: Environmental Information Processing > Membrane transport
